Pantothenate/CoA biosynthesis in Bisgaardia hudsonensis M327992

Genome GCF_013377195.1 (Gammaproteobacteria); 5 of 13 orthologous groups present.

- GadA, Aspartate 1-decarboxylase (COG0076; EC 4.1.1.11): A6A11_RS02490 (WP_132021668.1, 510 aa)
- CoaA, Pantothenate kinase (COG1072; EC 2.7.1.33): A6A11_RS01115 (WP_132023996.1, 317 aa)
- CoaBC, Phosphopantothenoylcysteine synthetase (COG0452; EC 4.1.1.36;EC 6.3.2.5): A6A11_RS09445 (WP_132024631.1, 401 aa)
- CoaD, Phosphopantetheine adenylyltransferase (COG0669; EC 2.7.7.3): A6A11_RS08690 (WP_132024329.1, 157 aa)
- CoaE, Dephospho-CoA kinase (COG0237; EC 2.7.1.24): A6A11_RS07935 (WP_132023666.1, 205 aa)
Not found in this genome: PanB (COG0413), PanE (COG1893), PanD (COG0853), PanC (COG0414), aPPS (COG1701), PanK (COG5146), PoK (COG1829), CAB4 (COG1019)
